Cell cycle organisation > organelle division
Zoysia japonica ssp. nagirizaki, MapMan bin assignment (PLAZA 5.0)

Identifier: 13.6
Parent bin: Cell cycle organisation
Child terms with annotated genes: Cell cycle organisation > organelle division > plastid division (17); Cell cycle organisation > organelle division > mitochondrion and peroxisome division (13)

Cell cycle organisation > organelle division > plastid division (17):
Zjn_sc00025.1.g00480.1.am.mkhc, Zjn_sc00026.1.g00790.1.am.mk, Zjn_sc00028.1.g01180.1.am.mkhc, Zjn_sc00030.1.g02260.1.sm.mk, Zjn_sc00038.1.g00150.1.am.mk, Zjn_sc00041.1.g01970.1.sm.mkhc, Zjn_sc00044.1.g05340.1.sm.mk, Zjn_sc00047.1.g01380.1.am.mk, Zjn_sc00047.1.g01390.1.am.mkhc, Zjn_sc00051.1.g00920.1.sm.mk, Zjn_sc00054.1.g01160.1.sm.mkhc, Zjn_sc00055.1.g01350.1.sm.mk, Zjn_sc00066.1.g00010.1.sm.mkhc, Zjn_sc00069.1.g03460.1.am.mkhc, Zjn_sc00102.1.g00600.1.sm.mkhc, Zjn_sc00138.1.g00530.1.sm.mkhc, Zjn_sc00184.1.g00080.1.am.mkhc

Cell cycle organisation > organelle division > mitochondrion and peroxisome division (13):
- Zjn_sc00002.1.g01160.1.sm.mkhc
- Zjn_sc00002.1.g04350.1.am.mk
- Zjn_sc00003.1.g14680.1.sm.mkhc
- Zjn_sc00004.1.g05550.1.am.mk
- Zjn_sc00009.1.g02570.1.sm.mkhc
- Zjn_sc00012.1.g10540.1.sm.mkhc
- Zjn_sc00013.1.g03100.1.sm.mk
- Zjn_sc00014.1.g02880.1.sm.mk
- Zjn_sc00020.1.g01710.1.sm.mkhc
- Zjn_sc00034.1.g02980.1.sm.mkhc
- Zjn_sc00067.1.g01820.1.sm.mkhc
- Zjn_sc00141.1.g00470.1.am.mkhc
- Zjn_sc00381.1.g00020.1.am.mk
